L-histidine biosynthesis in Phytophthora ramorum

Class: Amino-acid biosynthesis. Proteins placed by automatic annotation (unreviewed entries).

Sub-pathway: L-histidine from 5-phospho-alpha-D-ribose 1-diphosphate
Step 1 of 9: ATP phosphoribosyltransferase (EC 2.4.2.17). Genes: Phyra94283 (H3HBM0)
  1-(5-phospho-beta-D-ribosyl)-ATP + diphosphate = 5-phospho-alpha-D-ribose 1-diphosphate + ATP [RHEA:18473]
Step 3 of 9: phosphoribosyl-AMP cyclohydrolase (EC 3.5.4.19); phosphoribosyl-ATP diphosphatase (EC 3.6.1.31). Genes: Phyra75777 (H3GIA7)
  1-(5-phospho-beta-D-ribosyl)-5'-AMP + H2O = 1-(5-phospho-beta-D-ribosyl)-5-[(5-phospho-beta-D-ribosylamino)methylideneamino]imidazole-4-carboxamide [RHEA:20049]
  1-(5-phospho-beta-D-ribosyl)-ATP + H2O = 1-(5-phospho-beta-D-ribosyl)-5'-AMP + diphosphate + H(+) [RHEA:22828]
Step 5 of 9: imidazole glycerol-phosphate synthase (EC 4.3.2.10); glutaminase (EC 3.5.1.2). Genes: Phyra71187 (H3G8H1)
  5-[(5-phospho-1-deoxy-D-ribulos-1-ylimino)methylamino]-1-(5-phospho-beta-D-ribosyl)imidazole-4-carboxamide + L-glutamine = D-erythro-1-(imidazol-4-yl)glycerol 3-phosphate + 5-amino-1-(5-phospho-beta-D-ribosyl)imidazole-4-carboxamide + L-glutamate + H(+) [RHEA:24793]
  L-glutamine + H2O = L-glutamate + NH4(+) [RHEA:15889]
Step 6 of 9: imidazoleglycerol-phosphate dehydratase (EC 4.2.1.19). Genes: Phyra71408 (H3G8Y9)
  D-erythro-1-(imidazol-4-yl)glycerol 3-phosphate = 3-(imidazol-4-yl)-2-oxopropyl phosphate + H2O [RHEA:11040]

Not placed at a step:
Other members. Genes: Phyra75064 (H3GGT2)
